Organism: Photobacterium galatheae. Proteins placed by automatic annotation (unreviewed entries).

Sub-pathway: L-glutamate from L-proline
Step 2 of 2: L-glutamate gamma-semialdehyde dehydrogenase (EC 1.2.1.88); proline dehydrogenase (EC 1.5.5.2). Genes: EA58_19370 (A0A066RI27)
  L-glutamate 5-semialdehyde + NAD(+) + H2O = L-glutamate + NADH + 2 H(+) [RHEA:30235]
  L-proline + a quinone = (S)-1-pyrroline-5-carboxylate + a quinol + H(+) [RHEA:23784]

Pathway: L-proline degradation into L-glutamate (amino-acid degradation) in Photobacterium galatheae.
